Lipid metabolism > fatty acid metabolism > acetyl-CoA generation > malonyl-CoA decarboxylase
Glycine max, MapMan bin assignment (MapMan store resource 533)

Identifier: 5.1.2.4
Parent bin: Lipid metabolism > fatty acid metabolism > acetyl-CoA generation

Genes assigned to this bin (2):
- LOC100807487 (malonyl-CoA decarboxylase, mitochondrial)
- LOC100802836 (malonyl-CoA decarboxylase, mitochondrial)
